Organism: Erigeron canadensis
Source: MapMan bin assignment (PLAZA 5.0)

SulP family (19):
ECA232G0757, ECA232G1110, ECA232G1850, ECA232G2974, ECA232G3608, ECA232G4247, ECA232G4428, ECA232G4498, ECA232G5015, ECA233G0692, ECA234G0181, ECA234G2196, ECA234G2563, ECA236G1594, ECA236G2462, ECA247G1133, ECA247G2652, ECA247G2655, ECA247G3102

Metal cation transporter (7):
ECA232G4115, ECA247G3156, ECA247G2324, ECA232G1768, ECA238G2400, ECA246G1119, ECA246G2164

Potassium cation transporter (14):
ECA234G2349, ECA246G4275, ECA232G2414, ECA234G4228, ECA240G1093, ECA238G1575, ECA246G0326, ECA233G0698, ECA246G1812, ECA247G2063, ECA247G3771, ECA247G1695, ECA233G1757, ECA238G0634

NCS-1 family (1):
ECA238G3369

NCS-2 family (18):
ECA236G3609 ECA232G1575 ECA234G0052 ECA232G2983 ECA233G3547 ECA246G2702 ECA246G3240 ECA238G3568 ECA236G1764 ECA232G4011 ECA238G3566 ECA247G3306 ECA234G2823 ECA232G1608 ECA236G0328 ECA247G3514 ECA238G4318 ECA238G2754

AAAP family (65):
ECA228G0001, ECA232G0177, ECA232G0604, ECA232G0605, ECA232G0944, ECA232G1070, ECA232G1188, ECA232G1457, ECA232G1706, ECA232G2270, ECA232G2915, ECA232G2961, ECA232G4239, ECA232G4330, ECA232G4859, ECA232G4939, ECA233G0013, ECA233G1258, ECA233G1849, ECA233G3065, ECA233G3164, ECA233G3453, ECA233G4557, ECA233G4933, ECA233G5040,
ECA234G0468, ECA234G0799, ECA234G1043, ECA234G2583, ECA234G3026, ECA234G3241, ECA236G0585, ECA236G2185, ECA236G2343, ECA236G2361, ECA236G2679, ECA238G1370, ECA238G1640, ECA238G2670, ECA238G2980, ECA238G4157, ECA238G4225, ECA238G4802, ECA240G3373, ECA240G4789, ECA246G0124, ECA246G0271, ECA246G0545, ECA246G0828, ECA246G0841,
ECA246G1242, ECA246G1372, ECA246G1481, ECA246G1647, ECA246G1750, ECA246G3100, ECA246G3448, ECA246G3512, ECA246G4373, ECA247G0054, ECA247G0217, ECA247G0975, ECA247G2606, ECA247G3461, ECA248G1007

Family (18):
ECA238G4196 ECA240G1462 ECA238G2334 ECA233G2115 ECA246G5139 ECA240G3519 ECA248G3407 ECA238G4462 ECA232G3885 ECA246G5111 ECA246G0732 ECA240G3974 ECA238G1345 ECA236G0868 ECA236G4685 ECA234G4447 ECA233G3876 ECA233G0943

Borate transporter (8):
ECA247G2413, ECA246G0080, ECA246G0228, ECA248G1392, ECA232G3167, ECA232G4375, ECA247G2829, ECA232G4782

Proton:urea symporter (1):
ECA240G3397

Aromatic amino acid transporter (2):
ECA238G1416, ECA233G3436

Cation:chloride co-transporter (1):
ECA233G3702

MapMan bin: Solute transport > carrier-mediated transport > APC superfamily
Identifier: 24.2.3
Parent bin: Solute transport > carrier-mediated transport
Child terms with annotated genes: Solute transport > carrier-mediated transport > APC superfamily > SulP family (19); Solute transport > carrier-mediated transport > APC superfamily > metal cation transporter (NRAMP) (7); Solute transport > carrier-mediated transport > APC superfamily > potassium cation transporter (HAK/KUP/KT) (14); Solute transport > carrier-mediated transport > APC superfamily > NCS-1 family (1); Solute transport > carrier-mediated transport > APC superfamily > NCS-2 family (18); Solute transport > carrier-mediated transport > APC superfamily > AAAP family (65); Solute transport > carrier-mediated transport > APC superfamily > APC family (18); Solute transport > carrier-mediated transport > APC superfamily > borate transporter (BOR) (8); Solute transport > carrier-mediated transport > APC superfamily > proton:urea symporter (DUR) (1); Solute transport > carrier-mediated transport > APC superfamily > aromatic amino acid transporter (HAAAP) (2); Solute transport > carrier-mediated transport > APC superfamily > cation:chloride co-transporter (CCC) (1)
